One subsystem of EMBL GEMs Yangia pacifica DSM 26894, a genome-scale metabolic model of Yangia pacifica DSM 26894: 18 reactions and 16 genes.
The model file names no subsystems; reactions are grouped by the subsystem or pathway that their identifiers have in BiGG, VMH, KEGG or MetaCyc, so a group may be only a fragment of its pathway.

1. Homoserine O trans acetylase, EC 2.3.1.31
   Acetyl-CoA + L-Homoserine ⇌ CoA + O Acetyl L homoserine  (cytosol)
   Genes: WP_092420743.1 or WP_092428147.1

2. O acetylhomoserine  thiol  lyase, EC 2.5.1.49
   Hydrogen sulfide + O Acetyl L homoserine → Acetate + H+ + L-Homocysteine  (cytosol)
   Genes: WP_092428225.1

3. Adenosylhomocysteinase, EC 3.3.1.1
   S-Adenosyl-L-homocysteine + H2O ⇌ Adenosine + L-Homocysteine  (cytosol)
   Genes: WP_092425774.1

4. Homocysteine S-methyltransferase, EC 2.1.1.10
   S-Adenosyl-L-methionine + L-Homocysteine → S-Adenosyl-L-homocysteine + H+ + L-Methionine  (cytosol)
   Genes: WP_092423470.1

5. Methionine adenosyltransferase, EC 2.5.1.6
   ATP + H2O + L-Methionine → S-Adenosyl-L-methionine + Phosphate + Diphosphate  (cytosol)
   Genes: WP_092424881.1

6. Methionine g lyase, EC 4.4.1.11
   H2O + L-Methionine → 2-Oxobutanoate + Ammonium + Methanethiol  (cytosol)
   Genes: WP_092428225.1

7. Methionine oxidation (spontaneous)
   Hydrogen peroxide + L-Methionine → H2O + L-Methionine Sulfoxide  (cytosol)
   Genes: none (spontaneous)

8. L-methionine-S-oxide reductase, EC 1.8.4.14
   L-Methionine Sulfoxide + Reduced thioredoxin → H2O + L-Methionine + Oxidized thioredoxin  (cytosol)
   Genes: WP_092422696.1 or WP_092422699.1

9. Methionine oxidation 2 (spontaneous)
   Hydrogen peroxide + L-Methionine → H2O + L-methionine-R-sulfoxide  (cytosol)
   Genes: none (spontaneous)

10. L-methionine-R-sulfoxide reductase, EC 1.8.4.14
   L-methionine-R-sulfoxide + Reduced thioredoxin → H2O + L-Methionine + Oxidized thioredoxin  (cytosol)
   Genes: WP_092422699.1 or WP_092430058.1 or (WP_066103331.1 and WP_092430058.1) or (WP_092427602.1 and WP_092430058.1)

11. Methionine synthase, EC 2.1.1.13
   5-Methyltetrahydrofolate + L-Homocysteine → H+ + L-Methionine + 5,6,7,8-Tetrahydrofolate  (cytosol)
   Genes: WP_092421201.1 or WP_092421953.1 or WP_092422307.1

12. METS, EC 2.1.1.13
   5-Methyltetrahydrofolate + L-Homocysteine → L-Methionine + 5,6,7,8-Tetrahydrofolate  (cytosol)
   Genes: WP_092421953.1

13. Metb1, EC 2.5.1.48
   L-Cysteine + O Acetyl L homoserine → Acetate + L-Cystathionine + H+  (cytosol)
   Genes: WP_092428225.1

14. Cystathionine b-lyase, EC 4.4.1.8
   L-Cystathionine + H2O → L-Homocysteine + Ammonium + Pyruvate  (cytosol)
   Genes: WP_092421347.1 or WP_092427771.1

15. Homoserine O-succinyltransferase, EC 2.3.1.46
   L-Homoserine + Succinyl-CoA → CoA + O-Succinyl-L-homoserine  (cytosol)
   Genes: WP_092420743.1

16. O-succinylhomoserine lyase (L-cysteine), EC 2.5.1.48
   L-Cysteine + O-Succinyl-L-homoserine → L-Cystathionine + H+ + Succinate  (cytosol)
   Genes: WP_092428225.1

17. O-succinylhomoserine lyase (H2S), EC 2.5.1.48
   Hydrogen sulfide + O-Succinyl-L-homoserine → H+ + L-Homocysteine + Succinate  (cytosol)
   Genes: WP_092428225.1

18. O succinylhomoserine lyase  elimination   reversible, EC 4.2.99.9
   H2O + O-Succinyl-L-homoserine → 2-Oxobutanoate + H+ + Ammonium + Succinate  (cytosol)
   Genes: WP_092428225.1

Genes: WP_092425774.1, WP_092428225.1, WP_092421347.1, WP_092427771.1, WP_092423470.1, WP_092420743.1, WP_092428147.1, WP_092424881.1, WP_092421201.1, WP_092421953.1, WP_092422307.1, WP_092422696.1, WP_092422699.1, WP_092430058.1, WP_066103331.1, WP_092427602.1

Subsystem: Methionine Metabolism